MapMan bin: DNA damage response > DNA damage sensing and signalling > DNA damage checkpoint activation > 9-1-1 DNA damage sensor complex > component HUS1
Species: Salvia bowleyana
Database: MapMan bin assignment (PLAZA 5.0)
Identifier: 14.1.3.2.3
Parent bin: DNA damage response > DNA damage sensing and signalling > DNA damage checkpoint activation > 9-1-1 DNA damage sensor complex

Genes assigned to this bin (1):
- SalBow2G1795
